A KEGG organism pathway
Organism: Metamycoplasma orale (Prokaryotes > Bacteria > Mycoplasmatota > Metamycoplasma)
Derived from the reference map by orthology, which does not show that the pathway is active here.
Only part of this genome's gene assignments is listed here.

Reactions:
* D-Glucose 1-phosphate <=> D-Glucose 6-phosphate (R08639, EC 5.4.2.2). Catalysed by phosphoglucomutase: NCTC10112_00573.
* D-Glucose 6-phosphate <=> D-Fructose 6-phosphate (R00771, EC 5.3.1.9). Catalysed by glucose-6-phosphate isomerase: pgi (NCTC10112_00461).

This pathway is Starch and sucrose metabolism - Metamycoplasma orale.
KEGG pathway mob00500
Class: Metabolism > Carbohydrate metabolism
